Glycerol degradation via glycerol kinase pathway in Tolypocladium capitatum

Class: Polyol metabolism. Proteins placed by automatic annotation (unreviewed entries).

Other members. Genes: TCAP_03383 (A0A2K3QGL8)
